AGORA2 Paeniclostridium sordellii W2946: Respiration
Organism: Paeniclostridium sordellii W2946
6 reactions and 9 genes.
Reactions are grouped by the subsystem they have in other AGORA2 strains.

1. ATP synthase (four protons for one ATP), EC 3.6.3.14
   ADP [cytoplasm] + 4 H+ [extracellular] + phosphate [cytoplasm] => ATP [cytoplasm] + H2O [cytoplasm] + 3 H+ [cytoplasm]
   Genes: Paeniclostridium_sordellii_W2946__.RAST.CDS.3384 and Paeniclostridium_sordellii_W2946__.RAST.CDS.3382 and Paeniclostridium_sordellii_W2946__.RAST.CDS.3385 and unknown genes and Paeniclostridium_sordellii_W2946__.RAST.CDS.3383 and Paeniclostridium_sordellii_W2946__.RAST.CDS.3381 and unknown gene and Paeniclostridium_sordellii_W2946__.RAST.CDS.3389
   MetaNetX MNXR81785

2. cytochrome oxidase bd (ubiquinol-8: 2 protons), EC 1.10.3.14
   2 H+ [cytoplasm] + 0.5 O2 [cytoplasm] + Ubiquinol-8 [cytoplasm] => H2O [cytoplasm] + 2 H+ [extracellular] + Ubiquinone-8 [cytoplasm]
   Genes: unknown genes and Paeniclostridium_sordellii_W2946__.RAST.CDS.783 and unknown genes
   MetaNetX MNXR55178

3. hydrogen:ferredoxin oxidoreductase, EC 1.12.7.2
   Reduced ferredoxin => Oxidized ferredoxin + Hydrogen  (cytoplasm)

4. NADH dehydrogenase (menaquinone-8 & 0 protons), EC 1.6.5.3
   H+ + Menaquinone 8 + NADH => Menaquinol 8 + NAD+  (cytoplasm)
   Genes: Paeniclostridium_sordellii_W2946__.RAST.CDS.2178 or Paeniclostridium_sordellii_W2946__.RAST.CDS.482
   MetaNetX MNXR83428

5. NADH dehydrogenase (ubiquinone-8 ), EC 1.6.5.3
   H+ + NADH + Ubiquinone-8 => NAD+ + Ubiquinol-8  (cytoplasm)
   Genes: Paeniclostridium_sordellii_W2946__.RAST.CDS.482 or Paeniclostridium_sordellii_W2946__.RAST.CDS.2178
   MetaNetX MNXR83430

6. NADH dehydrogenase (demethylmenaquinone-8 & 0 protons), EC 1.6.5.3
   2-Demethylmenaquinone 8 + H+ + NADH => 2-Demethylmenaquinol 8 + NAD+  (cytoplasm)
   Genes: Paeniclostridium_sordellii_W2946__.RAST.CDS.2178 or Paeniclostridium_sordellii_W2946__.RAST.CDS.482
   MetaNetX MNXR26765

Genes: Paeniclostridium_sordellii_W2946__.RAST.CDS.3384, Paeniclostridium_sordellii_W2946__.RAST.CDS.3382, Paeniclostridium_sordellii_W2946__.RAST.CDS.3385, Paeniclostridium_sordellii_W2946__.RAST.CDS.3383, Paeniclostridium_sordellii_W2946__.RAST.CDS.3381, Paeniclostridium_sordellii_W2946__.RAST.CDS.3389, Paeniclostridium_sordellii_W2946__.RAST.CDS.783, Paeniclostridium_sordellii_W2946__.RAST.CDS.2178, Paeniclostridium_sordellii_W2946__.RAST.CDS.482